Phenylacetate degradation in Actinomadura montaniterrae

Class: Aromatic compound metabolism. Proteins placed by automatic annotation (unreviewed entries).

Member: phenylacetate--CoA ligase (EC 6.2.1.30). Genes: F9B16_35460 (A0A6L3VS74)
  2-phenylacetate + ATP + CoA = phenylacetyl-CoA + AMP + diphosphate [RHEA:20956]
